L-leucine biosynthesis in Rothia koreensis

Class: Amino-acid biosynthesis. Proteins placed by automatic annotation (unreviewed entries).

Sub-pathway: L-leucine from 3-methyl-2-oxobutanoate
Step 1 of 4: 2-isopropylmalate synthase (EC 2.3.3.13). Genes: leuA (GMA10_03850, A0A7K1LGP0)
  3-methyl-2-oxobutanoate + acetyl-CoA + H2O = (2S)-2-isopropylmalate + CoA + H(+) [RHEA:21524]
Step 2 of 4: 3-isopropylmalate dehydratase (EC 4.2.1.33). Genes: leuC (GMA10_02645, A0A7K1LG03), leuD (GMA10_02650, A0A7K1LG69)
  (2R,3S)-3-isopropylmalate = (2S)-2-isopropylmalate [RHEA:32287]
Step 4 of 4: branched-chain-amino-acid transaminase (EC 2.6.1.42). Genes: GMA10_02615 (A0A7K1LFZ9)
  L-leucine + 2-oxoglutarate = 4-methyl-2-oxopentanoate + L-glutamate [RHEA:18321]
  L-valine + 2-oxoglutarate = 3-methyl-2-oxobutanoate + L-glutamate [RHEA:24813]
  L-isoleucine + 2-oxoglutarate = (S)-3-methyl-2-oxopentanoate + L-glutamate [RHEA:24801]
